Ethanolamine degradation in Pleomorphomonas diazotrophica

Class: Amine and polyamine degradation. Proteins placed by automatic annotation (unreviewed entries).

Member: ethanolamine ammonia-lyase (EC 4.3.1.7). Genes: eutB (CXZ10_18635, A0A1I4TWV9), eutC (CXZ10_18640, A0A1I4TWX9)
  ethanolamine = acetaldehyde + NH4(+) [RHEA:15313]
